One subsystem of EMBL GEMs Nocardia pneumoniae NBRC 100136, a genome-scale metabolic model of Nocardia pneumoniae NBRC 100136: 3 reactions and 4 genes.
The model file names no subsystems; reactions are grouped by the subsystem or pathway that their identifiers have in BiGG, VMH, KEGG or MetaCyc, so a group may be only a fragment of its pathway.

1. Betaine-aldehyde dehydrogenase, EC 1.2.1.8
   Betaine aldehyde + H2O + NAD+ => Glycine betaine + 2 H+ + NADH  (cytosol)
   Genes: WP_040772644.1 or WP_040776017.1

2. L-cysteine, EC 4.2.1.22
   Hydrogen sulfide + L-Serine => L-Cysteine + H2O  (cytosol)
   Genes: WP_040782586.1

3. Glycine-cleavage complex, EC 1.4.4.2
   Glycine + H+ + Lipoylprotein => CO2 + S Aminomethyldihydrolipoylprotein  (cytosol)
   Genes: WP_040777949.1

Genes: WP_040772644.1, WP_040776017.1, WP_040782586.1, WP_040777949.1

Subsystem: Glycine, serine and threonine metabolism